A KEGG organism pathway
Organism: Sodalis praecaptivus (Prokaryotes > Bacteria > Enterobacteria > Sodalis)
Genes are placed on KEGG's reference pathway by orthology. The organism may not use every step.

## Reactions
epsilon-Caprolactone => 6-Hydroxyhexanoic acid. epsilon-Caprolactone + H2O <=> 6-Hydroxyhexanoic acid (R03751, EC 3.1.1.83). Catalysed by epsilon-lactone hydrolase: Sant_2259.
Cyclohexyl isocyanide => N-Cyclohexylformamide. N-Cyclohexylformamide <=> Cyclohexyl isocyanide + H2O (R05771, EC 4.2.1.103). Catalysed by cyclohexyl-isocyanide hydratase: Sant_2439.

The pathway described above: Caprolactam degradation - Sodalis praecaptivus
KEGG pathway sod00930
Class: Metabolism > Xenobiotics biodegradation and metabolism
